Menaquinone biosynthesis in Neorickettsia risticii str. Illinois

Class: Quinol/quinone metabolism. Proteins placed by automatic annotation (unreviewed entries).

Sub-pathway: menaquinol from 1,4-dihydroxy-2-naphthoate
Step 2 of 2: demethylmenaquinone methyltransferase (EC 2.1.1.163); 2-methoxy-6-polyprenyl-1,4-benzoquinol methylase (EC 2.1.1.201). Genes: ubiE (NRI_0909, C6V657)
  a 2-demethylmenaquinol + S-adenosyl-L-methionine = a menaquinol + S-adenosyl-L-homocysteine + H(+) [RHEA:42640]
  a 2-methoxy-6-(all-trans-polyprenyl)benzene-1,4-diol + S-adenosyl-L-methionine = a 5-methoxy-2-methyl-3-(all-trans-polyprenyl)benzene-1,4-diol + S-adenosyl-L-homocysteine + H(+) [RHEA:28286]
